Organism: Beta vulgaris subsp. vulgaris
Source: MapMan bin assignment (MapMan store resource 534)

Genes assigned to this bin (7):
bv1_017650_ttis, bv2_033500_xhhk, bv5_115320_kaox, bv7_168900_htsw, bv8_192430_rysg, bv8_198370_pqfr, bv9_223310_mifr

MapMan bin: Solute transport > primary active transport > P-type ATPase superfamily > P3 family > P3A-type proton-translocating ATPase (AHA)
Identifier: 24.1.2.3.1
Parent bin: Solute transport > primary active transport > P-type ATPase superfamily > P3 family
